A KEGG organism pathway
Organism: Lepidochelys kempii (Atlantic ridley) (Eukaryotes > Animals > Reptiles > Testudines)
Derived from the reference map by orthology, which does not show that the pathway is active here.
Only part of this genome's gene assignments is listed here.

[Genes]
* CFTR (140905244): cystic fibrosis transmembrane conductance regulator [K05031; EC 5.6.1.6]
* ABCC8 (140912645): ATP-binding cassette subfamily C (CFTR/MRP) member 8 [K05032]
* ABCC9 (140900554): ATP-binding cassette subfamily C (CFTR/MRP) member 9 [K05033]
* ABCA7 (140903070): ATP-binding cassette, subfamily A (ABC1), member 1 [K05641]
* ABCA1 (140911879): ATP-binding cassette, subfamily A (ABC1), member 1 [K05641]
* ABCA3 (140918449): ATP-binding cassette, subfamily A (ABC1), member 3 [K05643]
* ABCA4 (140916624): ATP-binding cassette, subfamily A (ABC1), member 4 [K05644]
* ABCA12 (140895877): ATP-binding cassette, subfamily A (ABC1), member 12 [K05646]
* ABCA5 (140897946): ATP-binding cassette, subfamily A (ABC1), member 5 [K05648]
* ABCB8 (140907913): ATP-binding cassette, subfamily B (MDR/TAP), member 8 [K05655]
* ABCB10 (140909234): ATP-binding cassette, subfamily B (MDR/TAP), member 10 [K05657]
* ABCB1 (140907656): ATP-binding cassette, subfamily B (MDR/TAP), member 4 [K05659; EC 7.6.2.2]
* 140907553: ATP-binding cassette, subfamily B (MDR/TAP), member 5 [K05660]
* ABCB5 (140907554): ATP-binding cassette, subfamily B (MDR/TAP), member 5 [K05660]
* ABCB6 (140895367): ATP-binding cassette, subfamily B (MDR/TAP), member 6 [K05661]
* ABCB7 (140917729): ATP-binding cassette, subfamily B (MDR/TAP), member 7 [K05662]
* ABCB11 (140895295): ATP-binding cassette, subfamily B (MDR/TAP), member 11 [K05664]
* 140918296: ATP-binding cassette, subfamily C (CFTR/MRP), member 1 [K05665; EC 7.6.2.3]
* ABCC3 (140897989): ATP-binding cassette, subfamily C (CFTR/MRP), member 3 [K05667]
* ABCC5 (140917096): ATP-binding cassette, subfamily C (CFTR/MRP), member 5 [K05668]
* ABCC6 (140918294): ATP-binding cassette, subfamily C (CFTR/MRP), member 6 [K05669]
* 140894923: ATP-binding cassette, subfamily C (CFTR/MRP), member 13 [K05670]
* ABCC12 (140896241): ATP-binding cassette, subfamily C (CFTR/MRP), member 12 [K05672]
* ABCC4 (140912772): ATP-binding cassette, subfamily C (CFTR/MRP), member 4 [K05673]
* ABCC10 (140909352): ATP-binding cassette, subfamily C (CFTR/MRP), member 10 [K05674]
* ABCD2 (140905316): ATP-binding cassette, subfamily D (ALD), member 2 [K05676; EC 7.6.2.4]
* ABCD3 (140916063): ATP-binding cassette, subfamily D (ALD), member 3 [K05677; EC 7.6.2.4]
* ABCD4 (140913192): ATP-binding cassette, subfamily D (ALD), member 4 [K05678; EC 7.6.2.8]
* ABCG1 (140917355): ATP-binding cassette, subfamily G (WHITE), member 1 [K05679]
* ABCG4 (140901642): ATP-binding cassette, subfamily G (WHITE), member 4 [K05680]
* 140910219: broad substrate specificity ATP-binding cassette transporter ABCG2-like isoform X1 [K05681]
* ABCG5 (140909547): ATP-binding cassette, subfamily G (WHITE), member 5 (sterolin 1) [K05683]
* ABCG8 (140909546): ATP-binding cassette, subfamily G (WHITE), member 8 (sterolin 2) [K05684]

The pathway described above: ABC transporters - Lepidochelys kempii (Atlantic ridley)
KEGG pathway lkp02010
Class: Environmental Information Processing > Membrane transport

The ATP-binding cassette (ABC) transporters form one of the largest known protein families, and are widespread in bacteria, archaea, and eukaryotes. They couple ATP hydrolysis to active transport of a wide variety of substrates such as ions, sugars, lipids, sterols, peptides, proteins, and drugs. The structure of a prokaryotic ABC transporter usually consists of three components; typically two integral membrane proteins each having six transmembrane segments, two peripheral proteins that bind and hydrolyze ATP, and a periplasmic (or lipoprotein) substrate-binding protein. Many of the genes for the three components form operons as in fact observed in many bacterial and archaeal genomes. On the other hand, in a typical eukaryotic ABC transporter, the membrane spanning protein and the ATP-binding protein are fused, forming a multi-domain protein with the membrane-spanning domain (MSD) and the nucleotide-binding domain (NBD).
